Organism: Candidatus Phaeomarinibacter ectocarpi. Proteins placed by automatic annotation (unreviewed entries).

Sub-pathway: malonyl-CoA from acetyl-CoA
Step 1 of 1: biotin carboxylase (EC 6.3.4.14). Genes: BN1012_Phect2693 (X5MP46)
  N(6)-biotinyl-L-lysyl-[protein] + hydrogencarbonate + ATP = N(6)-carboxybiotinyl-L-lysyl-[protein] + ADP + phosphate + H(+) [RHEA:13501]
Step 1 of 1: acetyl-CoA carboxytransferase (EC 2.1.3.15). Genes: accA (BN1012_Phect935, X5MEC2), accD (BN1012_Phect1841, X5MFQ3)
  N(6)-carboxybiotinyl-L-lysyl-[protein] + acetyl-CoA = N(6)-biotinyl-L-lysyl-[protein] + malonyl-CoA [RHEA:54728]

Pathway: malonyl-CoA biosynthesis (lipid metabolism) in Candidatus Phaeomarinibacter ectocarpi.
